Receptor: acvr1ba
Organism: Danio rerio

Ligands in cell-cell communication lists:
gdf10b: listed by ConnectomeDB2025; inferred from the human pair; PMID 22155034
gdf11: listed by ConnectomeDB2025; inferred from the human pair; PMID 12414726
gdf3: listed by ConnectomeDB2025; inferred from the human pair; PMID 17936261
inhbaa: listed by ConnectomeDB2025; inferred from the human pair; PMID 15196700, 32515349
inhbb: listed by ConnectomeDB2025; inferred from the human pair; PMID 11266516, 15196700
mstnb (Growth/differentiation factor 8): listed by ConnectomeDB2025; inferred from the human pair; PMID 14517293
ndr1: listed by ConnectomeDB2025; inferred from the human pair; PMID 11485994, 11952836
tdgf1: listed by ConnectomeDB2025; inferred from the human pair; PMID 11485994, 11909953, 19035567